One subsystem of 16bestgem Saccharina japonica, a genome-scale metabolic model of Saccharina japonica: 4 reactions and 4 genes.

1. 2-Methyl-3-phytyl-1,4-naphthoquinone:oxidized-dithiothreitol
   vitamin K 2,3-epoxide + a protein with reduced L-cysteine residues -> a protein with a disulfide bond + phylloquinone + H2O  (cytosol)
   Genes: SJ15759

2. RXN-19671
   NAD(P)H + phylloquinone + H+ -> NAD(P)+ + phylloquinol  (cytosol)
   Genes: (SJ18408) or (SJ17755)

3. gamma-glutamyl carboxylase
   CO2 + a [protein]-α-L-glutamate + phylloquinol + dioxygen -> a [protein] 4-carboxy-L-glutamate + vitamin K 2,3-epoxide + H+ + H2O  (cytosol)
   Genes: SJ09064

4. RXN-19672
   a protein with reduced L-cysteine residues + phylloquinone -> phylloquinol + a protein with a disulfide bond  (cytosol)
   Genes: SJ15759

Genes: SJ15759, SJ09064, SJ18408, SJ17755

Subsystem: vitamin K-epoxide cycle